L-threonine biosynthesis in Pontibacter lucknowensis

Class: Amino-acid biosynthesis. Proteins placed by automatic annotation (unreviewed entries).

Sub-pathway: L-threonine from L-aspartate
Step 1 of 5: aspartate kinase (EC 2.7.2.4). Genes: SAMN05421545_0172 (A0A1N6T8J4), SAMN05421545_2581 (A0A1N6YLY6)
  L-aspartate + ATP = 4-phospho-L-aspartate + ADP [RHEA:23776]
Step 2 of 5: aspartate-semialdehyde dehydrogenase (EC 1.2.1.11). Genes: asd (SAMN05421545_0606, A0A1N6U061)
  L-aspartate 4-semialdehyde + phosphate + NADP(+) = 4-phospho-L-aspartate + NADPH + H(+) [RHEA:24284]
Step 3 of 5: homoserine dehydrogenase (EC 1.1.1.3). Genes: SAMN05421545_2577 (A0A1N6YLK2)
  L-homoserine + NADP(+) = L-aspartate 4-semialdehyde + NADPH + H(+) [RHEA:15761]
Step 5 of 5: threonine synthase (EC 4.2.3.1). Genes: SAMN05421545_2991 (A0A1N6ZHH7)
  O-phospho-L-homoserine + H2O = L-threonine + phosphate [RHEA:10840]
